One subsystem of EMBL GEMs Roseivivax atlanticus 22II s10s, a genome-scale metabolic model of Roseivivax atlanticus 22II s10s: 12 reactions and 10 genes.
The model file names no subsystems; reactions are grouped by the subsystem or pathway that their identifiers have in BiGG, VMH, KEGG or MetaCyc, so a group may be only a fragment of its pathway.

- Sedoheptulose 1,7-bisphosphate <=> Dihydroxyacetone phosphate + D-Erythrose 4-phosphate in the cytosol. Sedoheptulose 1,7-bisphosphate D-glyceraldehyde-3-phosphate-lyase (EC 4.1.2.13), encoded by WP_043843549.1.
- Glyceraldehyde 3-phosphate + Sedoheptulose 7-phosphate <=> D-Erythrose 4-phosphate + D-Fructose 6-phosphate in the cytosol. Transaldolase (EC 2.2.1.2), encoded by WP_043843063.1.
- D-Erythrose 4-phosphate + D-Xylulose 5-phosphate <=> D-Fructose 6-phosphate + Glyceraldehyde 3-phosphate in the cytosol. Transketolase (EC 2.2.1.1), encoded by WP_043841822.1.
- Alpha-D-Ribose 5-phosphate + D-Xylulose 5-phosphate <=> Glyceraldehyde 3-phosphate + Sedoheptulose 7-phosphate in the cytosol. Transketolase (EC 2.2.1.1), encoded by WP_043841822.1.
- D-Glucose 6-phosphate + NADP+ <=> 6-phospho-D-glucono-1,5-lactone + H+ + NADPH in the cytosol. Glucose 6-phosphate dehydrogenase (EC 1.1.1.49), encoded by WP_043842467.1.
- 6-phospho-D-glucono-1,5-lactone + H2O => 6-Phospho-D-gluconate + H+ in the cytosol. 6-phosphogluconolactonase (EC 3.1.1.31), encoded by WP_043842468.1.
- 6-Phospho-D-gluconate => 2-Dehydro-3-deoxy-D-gluconate 6-phosphate + H2O in the cytosol. 6-phosphogluconate dehydratase (EC 4.2.1.12), encoded by WP_043841707.1.
- 2-Dehydro-3-deoxy-D-gluconate 6-phosphate => Glyceraldehyde 3-phosphate + Pyruvate in the cytosol. 2-dehydro-3-deoxy-phosphogluconate aldolase (EC 4.1.2.55), encoded by WP_043841931.1.
- D-Glucose 6-phosphate <=> Beta D glucose 6 phosphate in the cytosol. Glucose 6 phosphate isomerase (EC 5.3.1.9), encoded by WP_081749638.1.
- NADP+ + Beta D glucose 6 phosphate => 6-phospho-D-glucono-1,5-lactone + H+ + NADPH in the cytosol. Beta-D-Glucose-6-phosphate NADP+ 1-oxoreductase (EC 1.1.1.49), encoded by WP_043842467.1.
- Alpha-D-Ribose 5-phosphate <=> D-Ribulose 5-phosphate in the cytosol. Ribose-5-phosphate isomerase (EC 5.3.1.6), encoded by WP_043842225.1.
- D-Ribulose 5-phosphate <=> D-Xylulose 5-phosphate in the cytosol. Ribulose 5-phosphate 3-epimerase (EC 5.1.3.1), encoded by WP_043845544.1.

Subsystem: Pentose phosphate pathway